Clusters of the STRING functional association network
Organism: Juglans regia
Each line gives the genes, then the name.

LOC108988019, LOC108992918, LOC108997602, LOC108998698, LOC109008965 -> Mixed, incl. Pattern recognition receptor signaling pathway, and Leaf vascular tissue pattern formation
LOC108980705, LOC108981859, LOC108982832, LOC108983270, LOC108988838, LOC108993658, LOC108993687, LOC108996495, LOC108997099, LOC108997670, LOC108997714, LOC108999262, LOC109000247, LOC109001849, LOC109003389, LOC109006205, LOC109009645, LOC109011763, LOC109016041, LOC109020485, LOC109021004 -> Mixed, incl. Endonucleolytic cleavage in ITS1 to separate SSU-rRNA from 5.8S rRNA and LSU-rRNA from tricistronic rRNA transcript (SSU-rRNA, 5.8S rRNA, LSU-rRNA), and rRNA processing
LOC108987520, LOC108989474, LOC108992304, LOC108995933, LOC109005542, LOC109007723 -> Mixed, incl. Pattern recognition receptor signaling pathway, and NAF domain
LOC108980705, LOC108982832, LOC108988838, LOC108993658, LOC108996495, LOC108997099, LOC108997670, LOC108997714, LOC109000247, LOC109001849, LOC109003389, LOC109009645, LOC109020485, LOC109021004 -> Mixed, incl. Small-subunit processome assembly, and Domain of unknown function DUF4217
LOC108979451, LOC108991059, LOC108996050, LOC108998243, LOC109007464, LOC109007810, LOC109008902, LOC109013413 -> MAP kinase kinase kinase activity, and Extension to Ser/Thr-type protein kinases
LOC108980705, LOC108993658, LOC108997099, LOC108997670, LOC108997714, LOC109000247, LOC109003389, LOC109009645 -> Mixed, incl. Small-subunit processome assembly, and Domain of unknown function DUF4217
LOC108983786, LOC108985225, LOC108986975, LOC109006517, LOC109010662, LOC109018025 -> Mixed, incl. Wall-associated receptor kinase, and S-locus receptor kinase, C-terminal
LOC108979288, LOC108981214, LOC108989223, LOC108995793, LOC109011127, LOC109018789 -> Mixed, incl. Wall-associated receptor kinase, and Receptor-like protein kinase ANXUR1-like
LOC108979503, LOC108980931, LOC108983204, LOC108991843, LOC108994777, LOC109013624, LOC109020671 -> Mixed, incl. Serine/threonine-protein kinase-like protein CCR3/CCR4, and PAS fold
LOC108979933, LOC108980353, LOC109011549, LOC109017888, LOC109019774 -> Mixed, incl. Receptor-like protein kinase FERONIA-like, and Enzyme-linked receptor protein signaling pathway
LOC108980567, LOC108980678, LOC108983191, LOC108984714, LOC108985940, LOC108988154, LOC108988935, LOC108989542, LOC108990347, LOC108998386, LOC109003492, LOC109004472, LOC109006311, LOC109008047, LOC109008617, LOC109009678, LOC109010266, LOC109010303, LOC109011392, LOC109012977, LOC109014730, LOC109014827, LOC109014903, LOC109018818 -> Mixed, incl. Phosphorylation of RNA polymerase II C-terminal domain, and Pattern recognition receptor signaling pathway
LOC108980567, LOC108983191, LOC108984714, LOC108985940, LOC108988154, LOC108988935, LOC108989542, LOC108990347, LOC109004472, LOC109006311, LOC109008047, LOC109009678, LOC109010303, LOC109014730, LOC109014903, LOC109018818 -> Mixed, incl. Positive regulation of transcription elongation from RNA polymerase II promoter, and Pattern recognition receptor signaling pathway
LOC108980567, LOC108983191, LOC108984714, LOC108988154, LOC108988935, LOC108989542, LOC108990347, LOC109004472, LOC109009678, LOC109010303, LOC109014903 -> Mixed, incl. Positive regulation of transcription elongation from RNA polymerase II promoter, and Pattern recognition receptor signaling pathway
LOC108980567, LOC108983191, LOC108989542, LOC109004472, LOC109009678 -> Mixed, incl. Positive regulation of transcription elongation from RNA polymerase II promoter, and Calcium-dependent protein kinase activity
LOC108988154, LOC108988935, LOC108990347, LOC109010303, LOC109014903 -> Mixed, incl. Pattern recognition receptor signaling pathway, and Receptor-like protein kinase FERONIA-like
LOC108985940, LOC109006311, LOC109008047, LOC109014730, LOC109018818 -> Positive regulation of transcription elongation from RNA polymerase II promoter, and Protein serine/threonine/tyrosine kinase activity
LOC108980678, LOC109003492, LOC109008617, LOC109011392, LOC109014827 -> Mixed, incl. Phosphorylation of RNA polymerase II C-terminal domain, and Domain of unknown function (DUF3403)
LOC108979367, LOC108982029, LOC108990668, LOC108996545, LOC108996764, LOC108998699, LOC109001150, LOC109001715, LOC109001716, LOC109006678, LOC109009125, LOC109009126, LOC109013891, LOC109018880, LOC109020232, LOC109020744, LOC109021564 -> Mixed, incl. Receptor-like protein kinase ANXUR1-like, and Calcium-binding EGF domain
LOC108979367, LOC108996545, LOC109001715, LOC109006678, LOC109018880 -> Mixed, incl. Proline-rich receptor-like protein kinase PERK1-13-like, and Receptor-like protein kinase ANXUR1-like
LOC108982029, LOC108996764, LOC108998699, LOC109001150, LOC109009126, LOC109021564 -> Calcium-binding EGF domain, and Transmembrane receptor protein tyrosine kinase activity
LOC108982832, LOC108988838, LOC108996495, LOC109001849, LOC109020485, LOC109021004 -> Mixed, incl. Small-subunit processome assembly, and Small ribosomal subunit rRNA binding
LOC108991644, LOC108993071, LOC108996118, LOC108999192, LOC109001976, LOC109010284 -> Mixed, incl. Positive regulation of transcription elongation from RNA polymerase II promoter, and EGF-like calcium-binding, conserved site
LOC108980119, LOC108981796, LOC108981823, LOC108990606, LOC108991477, LOC108998498, LOC108998727, LOC109004095, LOC109011524, LOC109020352, LOC109022027, LOC109022204 -> Mixed, incl. 14-3-3 domain, and Alpha tubulin
LOC108980119, LOC108981796, LOC108981823, LOC108998498, LOC108998727, LOC109022204 -> Mixed, incl. 14-3-3 domain, and Alpha tubulin
LOC108984745, LOC108996695, LOC109002039, LOC109009080, LOC109013646, LOC109019670 -> Mixed, incl. Serine/threonine-protein kinase-like protein CCR3/CCR4, and Calcium-binding EGF domain
LOC108985915, LOC108986501, LOC108991622, LOC109010820, LOC109021926 -> Cortical microtubule, and Receptor-like kinase WAK-like
LOC108986084, LOC108988591, LOC109000259, LOC109003631, LOC109004605 -> Recognition of pollen, and Serine/Threonine protein kinases, catalytic domain
LOC108979905, LOC108979938, LOC108982553, LOC108982580, LOC108984263, LOC108987696, LOC108988123, LOC108993844, LOC108995205, LOC108995812, LOC108996774, LOC108996775, LOC108996799, LOC109000382, LOC109004623, LOC109006515, LOC109008882, LOC109010604, LOC109011542, LOC109011948, LOC109013336, LOC109019208, LOC109019827, LOC109020675, LOC109021525 -> Mixed, incl. Legume lectin, alpha chain, conserved site, and PAN-like domain
LOC108979905, LOC108979938, LOC108987696, LOC108988123, LOC108995205, LOC108995812, LOC108996775, LOC108996799, LOC109004623, LOC109006515, LOC109008882, LOC109010604, LOC109011542, LOC109011948, LOC109013336, LOC109021525 -> Mixed, incl. Enzyme-linked receptor protein signaling pathway, and Receptor-like protein kinase ANXUR1-like
LOC108979938, LOC108988123, LOC108996775, LOC108996799, LOC109006515, LOC109008882 -> Mixed, incl. Calcium-binding EGF domain, and EGF-type aspartate/asparagine hydroxylation site
LOC108979905, LOC108987696, LOC108995205, LOC108995812, LOC109010604, LOC109011542, LOC109013336 -> Mixed, incl. Receptor-like protein kinase ANXUR1-like, and Apical plasma membrane
LOC108982553, LOC108993844, LOC108996774, LOC109000382, LOC109019208, LOC109019827, LOC109020675 -> Mixed, incl. Legume lectin, alpha chain, conserved site, and Calcium-binding EGF domain
LOC108981526, LOC108988155, LOC108993123, LOC109006187, LOC109009122, LOC109013810, LOC109021934 -> Mixed, incl. AGC-kinase, C-terminal, and SPARK domain
LOC108999649, LOC109002944, LOC109017640, LOC109020334, LOC109021191 -> Mixed, incl. Calcium-binding EGF domain, and Salt stress response/antifungal
LOC108997408, LOC109011986, LOC109011988, LOC109013298, LOC109017585 -> Phosphorylation of RNA polymerase II C-terminal domain, and Serine/threonine-protein kinase
LOC108985509, LOC108992873, LOC109003521, LOC109006269, LOC109019815 -> Alternative oxidase activity, and Serine-threonine/tyrosine-protein kinase, catalytic domain
LOC108979856, LOC108999877, LOC109000476, LOC109013045, LOC109014160 -> Mixed, incl. Integral component of endosome membrane, and Calcium-dependent protein kinase activity
LOC108979577, LOC109001198, LOC109004145, LOC109004990, LOC109006197, LOC109011762 -> Mixed, incl. DDX47/Rrp3, DEAD-box helicase domain, and This short domain is found at the C-terminus of many helicase proteins.
LOC108980644, LOC108980852, LOC108981290, LOC108981628, LOC108982088, LOC108982892, LOC108985024, LOC108985638, LOC108985954, LOC108987679, LOC108988205, LOC108988871, LOC108989694, LOC108989952, LOC108990099, LOC108990241, LOC108990330, LOC108990631, LOC108991046, LOC108991660, LOC108992504, LOC108993626, LOC108993691, LOC108993885, LOC108994542, LOC108994830, LOC108995049, LOC108996282, LOC108996565, LOC108996954, LOC108998857, LOC108999413, LOC109003630, LOC109004559, LOC109005229, LOC109005965, LOC109006307, LOC109008019, LOC109008017, LOC109008081, LOC109009736, LOC109009738, LOC109010059, LOC109011067, LOC109011279, LOC109011351, LOC109013414, LOC109013911, LOC109015636, LOC109018711, LOC109019258, LOC109020018, LOC109020735, LOC109021712 -> Energy dependent regulation of mTOR by LKB1-AMPK, and NAF domain
LOC108980852, LOC108981290, LOC108981628, LOC108982088, LOC108985024, LOC108985954, LOC108987679, LOC108988205, LOC108988871, LOC108989694, LOC108990099, LOC108990241, LOC108990330, LOC108990631, LOC108991046, LOC108991660, LOC108992504, LOC108993626, LOC108993691, LOC108993885, LOC108994542, LOC108995049, LOC108996282, LOC108996954, LOC108998857, LOC108999413, LOC109004559, LOC109005229, LOC109005965, LOC109006307, LOC109008019, LOC109008017, LOC109008081, LOC109009736, LOC109009738, LOC109010059, LOC109011067, LOC109011351, LOC109013414, LOC109013911, LOC109015636, LOC109018711, LOC109019258, LOC109020018, LOC109020735, LOC109021712 -> Energy dependent regulation of mTOR by LKB1-AMPK, and NAF domain
